Cationic antimicrobial peptide (CAMP) resistance - Paraburkholderia caffeinilytica
KEGG pathway pcaf01503
Organism: Paraburkholderia caffeinilytica (Prokaryotes > Bacteria > Betaproteobacteria > Paraburkholderia)
Genes are placed on KEGG's reference pathway by orthology. The organism may not use every step.
Class: Human Diseases > Drug resistance: antimicrobial

Cationic antimicrobial peptides (CAMPs) play an important role in host defense against microbial infection and are key components of the innate immune response. These are found among all classes of life ranging from prokaryotes to humans. In addition to the natural peptides, thousands of synthetic variants have been produced. CAMPs weaken the integrity of the bacterial inner and outer membranes and subsequently kill bacterial cells. On the other hand, bacteria have developed a number of mechanisms against CAMPs. These resistance mechanisms include decreased affinity to CAMPs by substitution of anionic cell surface constituents with cationic molecules; biosynthesis and crosslinking of cell envelope components; external trapping mechanisms that bind or neutralize the CAMPs by direct secretion of proteins, or the release of CAMPs binding molecules from the host cell surface; membrane efflux pumps; and production of peptidases.

Interactions and regulation (reference wiring, genes placed by orthology)
DSC91_000769 [acrA] group (DSC91_000769 [acrA], DSC91_001410 [acrA], DSC91_001922 [acrA], DSC91_003411 [acrA], DSC91_004671 [acrA]) binds DSC91_000768 [acrB] group (DSC91_000768 [acrB], DSC91_001297 [acrB], DSC91_001411 [acrB], DSC91_001904 [acrB], DSC91_001923 [acrB], DSC91_002992 [acrB], DSC91_003412 [acrB], DSC91_003734 [acrB], DSC91_004670 [acrB], DSC91_007554 [acrB]).
DSC91_003765 [lpxA] activates KDO2-lipid A.

Genes
DSC91_007051: UDP-4-amino-4-deoxy-L-arabinose-oxoglutarate aminotransferase [K10012; EC 2.4.2.53]
DSC91_004627: N-acetylmuramoyl-L-alanine amidase [K01448; EC 3.5.1.28]
DSC91_004295: serine peptidase [K04771; EC 3.4.21.107]
DSC91_004678: peptidase [K04771; EC 3.4.21.107]
DSC91_003864: peptidylprolyl isomerase [K03767; EC 5.2.1.8]
DSC91_000769: RND transporter [K03585]
DSC91_001410: RND transporter MFP subunit [K03585]
DSC91_001922: RND transporter MFP subunit [K03585]
DSC91_003411: RND transporter [K03585]
DSC91_004671: hemolysin D [K03585]
DSC91_000768: acriflavine resistance protein B [K18138]
DSC91_001297: multidrug efflux RND transporter permease subunit [K18138]
DSC91_001411: RND transporter [K18138]
DSC91_001904: transporter [K18138]
DSC91_001923: RND transporter [K18138]
DSC91_002992: multidrug transporter [K18138]
DSC91_003412: transporter [K18138]
DSC91_003734: hypothetical protein [K18138]
DSC91_004670: multidrug efflux RND transporter permease subunit [K18138]
DSC91_007554: ACR/RND family transmembrane transporter [K18138]
DSC91_003765: UDP-N-acetylglucosamine acyltransferase [K00677; EC 2.3.1.129]
DSC91_003444: membrane protein [K14205; EC 2.3.2.3]
